VSIR
Organism: Macaca mulatta

Ligands in cell-cell communication lists:
IGSF11: listed by ConnectomeDB2025; inferred from the human pair; PMID 30220083
LOC100427967: listed by ConnectomeDB2025; inferred from the human pair; PMID 33329552
LRIG1: listed by ConnectomeDB2025; inferred from the human pair; PMID 38758807